A KEGG organism pathway
Organism: Nocardioides baekrokdamisoli (Prokaryotes > Bacteria > Actinomycetota > Nocardioides)
Derived from the reference map by orthology, which does not show that the pathway is active here.
Only part of this genome's gene assignments is listed here.

Genes:
  Back2_25840: arsenic-transporting ATPase [K01551; EC 7.3.2.7, 7.3.-.-]
  secA (Back2_07900): protein translocase subunit SecA [K03070; EC 7.4.2.8]
  secD (Back2_06170): preprotein translocase subunit SecD [K03072]
  Back2_12540: hypothetical protein [K03073]
  secF (Back2_06160): preprotein translocase subunit SecF [K03074]
  secG (Back2_01540): preprotein translocase subunit SecG [K03075]
  secY (Back2_22050): protein translocase subunit SecY [K03076]
  sipY (Back2_02340): signal peptidase I [K03100; EC 3.4.21.89]
  Back2_21710: hypothetical protein [K03100; EC 3.4.21.89]
  Back2_25040: hypothetical protein [K03100; EC 3.4.21.89]
  Back2_28540: hypothetical protein [K03100; EC 3.4.21.89]
  Back2_26220: hypothetical protein [K03101; EC 3.4.23.36]
  ffh (Back2_24950): signal recognition particle protein [K03106; EC 3.6.5.4]
  ftsY (Back2_24870): signal recognition particle receptor FtsY [K03110]
  tatC (Back2_02450): sec-independent protein translocase protein TatC [K03118]
  Back2_06180: hypothetical protein [K03210]
  yidC (Back2_16770): membrane protein insertase YidC [K03217]
  Back2_28920: hypothetical protein [K13280; EC 3.4.21.89]
  Back2_28950: hypothetical protein [K13280; EC 3.4.21.89]

This pathway is Protein export - Nocardioides baekrokdamisoli.
KEGG pathway nbe03060
Class: Genetic Information Processing > Folding, sorting and degradation
